Organism: Hymenobacter jejuensis. Proteins placed by automatic annotation (unreviewed entries).

Member: lipid IVA 3-deoxy-D-manno-octulosonic acid transferase (EC 2.4.99.12). Genes: FHG12_20035 (A0A5B8A6E6)
  lipid IVA (E. coli) + CMP-3-deoxy-beta-D-manno-octulosonate = alpha-Kdo-(2->6)-lipid IVA (E. coli) + CMP + H(+) [RHEA:28066]

Pathway: LPS core biosynthesis (bacterial outer membrane biogenesis) in Hymenobacter jejuensis.
